Tricarboxylic acid cycle in Halolactibacillus alkaliphilus

Class: Carbohydrate metabolism. Proteins placed by automatic annotation (unreviewed entries).

Sub-pathway: (S)-malate from fumarate
Step 1 of 1: fumarate hydratase (EC 4.2.1.2). Genes: fumC (HAL01_13260, A0A511X1M9)
  (S)-malate = fumarate + H2O [RHEA:12460]

Sub-pathway: isocitrate from oxaloacetate
Step 1 of 2: citrate synthase (unknown stereospecificity) (EC 2.3.3.16); citrate (Si)-synthase (EC 2.3.3.1). Genes: citZ (HAL01_17830, A0A511X2Y2)
  oxaloacetate + acetyl-CoA + H2O = citrate + CoA + H(+) [RHEA:16845]
Step 2 of 2: aconitate hydratase (EC 4.2.1.3). Genes: citB (HAL01_07280, A0A511WZZ0)
  citrate = D-threo-isocitrate [RHEA:10336]
